Organism: Mycolicibacterium diernhoferi. Proteins placed by automatic annotation (unreviewed entries).

Sub-pathway: UDP-N-acetyl-alpha-D-glucosamine from N-acetyl-alpha-D-glucosamine 1-phosphate
Step 1 of 1: UDP-N-acetylglucosamine diphosphorylase (EC 2.7.7.23); glucosamine-1-phosphate N-acetyltransferase (EC 2.3.1.157). Genes: glmU (CRI78_17710, A0A1Q4H6L5)
  N-acetyl-alpha-D-glucosamine 1-phosphate + UTP + H(+) = UDP-N-acetyl-alpha-D-glucosamine + diphosphate [RHEA:13509]
  alpha-D-glucosamine 1-phosphate + acetyl-CoA = N-acetyl-alpha-D-glucosamine 1-phosphate + CoA + H(+) [RHEA:13725]

Pathway: UDP-N-acetyl-alpha-D-glucosamine biosynthesis (nucleotide-sugar biosynthesis) in Mycolicibacterium diernhoferi.
